One subsystem of phaeogem Laminaria digitata MALE, a genome-scale metabolic model of Laminaria digitata: 3 reactions and 11 genes.

1. L-Threonine:NAD+ oxidoreductase
   L-threonine + NAD+ => L-2-amino-3-oxobutanoate + NADH + H+  (cytosol)
   Genes: (L_digitata_M_contig129421_1_1) or (L_digitata_M_contig19296_2_1) or (L_digitata_M_contig124827_1_1) or (L_digitata_M_contig89856_2_1) or (L_digitata_M_contig119030_1_1)

2. L-2-amino-3-oxobutanoate decarboxylation (spontaneous)
   L-2-amino-3-oxobutanoate + H+ => aminoacetone + CO2  (cytosol)

3. Aminoacetone:oxygen oxidoreductase(deaminating)(flavin-containing)
   aminoacetone + H2O + dioxygen => methylglyoxal + ammonium + hydrogen peroxide  (cytosol)
   Genes: (L_digitata_M_contig21936_1_1) or (L_digitata_M_contig7725_6_1) or (L_digitata_M_contig10282_1_1) or (L_digitata_M_contig10282_1_1 and L_digitata_M_contig45370_1_1) or (L_digitata_M_contig27625_1_1 and L_digitata_M_contig21936_1_1) or (L_digitata_M_contig58986_1_1)

Subsystem: L-threonine degradation III (to methylglyoxal)